Cytoskeleton organisation > microfilament network > actin-membrane compartment interaction > NET-type actin-membrane nexus protein families > actin-binding protein (NET2)
Triticum turgidum, MapMan bin assignment (PLAZA 5.0)

Identifier: 20.2.5.1.2
Parent bin: Cytoskeleton organisation > microfilament network > actin-membrane compartment interaction > NET-type actin-membrane nexus protein families

Genes assigned to this bin (8):
TRITD3Av1G287050, TRITD1Bv1G018210, TRITD2Av1G019050, TRITD2Bv1G025260, TRITD3Bv1G282780, TRITD1Av1G014100, TRITD1Av1G179000, TRITD1Bv1G165140
